stellatic acid biosynthesis in Halopteris paniculata
Subsystem of phaeogem Halopteris paniculata, a genome-scale metabolic model of Halopteris paniculata. It holds 3 reactions and 29 genes.

1. prenyltransferase (GPPSYN-RXN)
   prenyl diphosphate + 3-methylbut-3-en-1-yl diphosphate -> geranyl diphosphate + diphosphate  (cytosol)
   Genes: (H_paniculata_contig14774_2850_1) or (H_paniculata_contig35_9314_1) or (H_paniculata_contig333_8920_1) or (H_paniculata_contig1813_4395_1) or (H_paniculata_contig3432_9164_1) or (H_paniculata_contig792_15947_1) or (H_paniculata_contig36449_9649_1) or (H_paniculata_contig77199_15738_1 and H_paniculata_contig59598_13602_1) or (H_paniculata_contig9066_16900_1) or (H_paniculata_contig6882_14805_1) or (H_paniculata_contig14337_2617_1 and H_paniculata_contig14265_2586_1) or (H_paniculata_contig36483_9657_1 and H_paniculata_contig36449_9649_1) or (H_paniculata_contig2250_5989_1) or (H_paniculata_contig710_15064_1) or (H_paniculata_contig22816_6091_1) or (H_paniculata_contig14774_2850_1 and H_paniculata_contig9066_16900_1) or (H_paniculata_contig14337_2617_1) or (H_paniculata_contig6971_14916_1) or (H_paniculata_contig3031_8220_1) or (H_paniculata_contig2239_5959_1) or (H_paniculata_contig14265_2586_1) or (H_paniculata_contig4883_12024_1) or (H_paniculata_contig15626_3268_1) or (H_paniculata_contig787_15889_1) or (H_paniculata_contig1013_109_1) or (H_paniculata_contig5033_12286_1) or (H_paniculata_contig4393_11135_1) or (H_paniculata_contig12562_1609_1) or (H_paniculata_contig11614_1042_1) or (H_paniculata_contig20079_5167_1)

2. Geranyl-diphosphate:isopentenyl-diphosphate geranyltrans-transferase (FPPSYN-RXN)
   geranyl diphosphate + 3-methylbut-3-en-1-yl diphosphate -> (2E,6E)-farnesyl diphosphate + diphosphate  (cytosol)
   Genes: (H_paniculata_contig14337_2617_1 and H_paniculata_contig14265_2586_1) or (H_paniculata_contig792_15947_1) or (H_paniculata_contig22816_6091_1) or (H_paniculata_contig14337_2617_1) or (H_paniculata_contig14265_2586_1)

3. farnesyltranstransferase (FARNESYLTRANSTRANSFERASE-RXN)
   (2E,6E)-farnesyl diphosphate + 3-methylbut-3-en-1-yl diphosphate -> geranylgeranyl diphosphate + diphosphate  (cytosol)
   Genes: (H_paniculata_contig6882_14805_1) or (H_paniculata_contig14337_2617_1) or (H_paniculata_contig35_9314_1) or (H_paniculata_contig792_15947_1) or (H_paniculata_contig14337_2617_1 and H_paniculata_contig14265_2586_1) or (H_paniculata_contig6971_14916_1) or (H_paniculata_contig333_8920_1) or (H_paniculata_contig12562_1609_1) or (H_paniculata_contig14265_2586_1)

Genes: H_paniculata_contig6882_14805_1, H_paniculata_contig14337_2617_1, H_paniculata_contig35_9314_1, H_paniculata_contig792_15947_1, H_paniculata_contig14265_2586_1, H_paniculata_contig6971_14916_1, H_paniculata_contig333_8920_1, H_paniculata_contig12562_1609_1, H_paniculata_contig22816_6091_1, H_paniculata_contig14774_2850_1, H_paniculata_contig1813_4395_1, H_paniculata_contig3432_9164_1, H_paniculata_contig36449_9649_1, H_paniculata_contig77199_15738_1, H_paniculata_contig59598_13602_1, H_paniculata_contig9066_16900_1, H_paniculata_contig36483_9657_1, H_paniculata_contig2250_5989_1, H_paniculata_contig710_15064_1, H_paniculata_contig3031_8220_1, H_paniculata_contig2239_5959_1, H_paniculata_contig4883_12024_1, H_paniculata_contig15626_3268_1, H_paniculata_contig787_15889_1, H_paniculata_contig1013_109_1, H_paniculata_contig5033_12286_1, H_paniculata_contig4393_11135_1, H_paniculata_contig11614_1042_1, H_paniculata_contig20079_5167_1